D-alanine biosynthesis in Mesonia algae

Class: Amino-acid biosynthesis. Proteins placed by automatic annotation (unreviewed entries).

Sub-pathway: D-alanine from L-alanine
Step 1 of 1: alanine racemase (EC 5.1.1.1). Genes: LX95_00465 (A0A2W7IBQ4)
  L-alanine = D-alanine [RHEA:20249]
